Organism: Astyanax mexicanus. Proteins placed by automatic annotation (unreviewed entries).

Sub-pathway: N-acetyl-alpha-D-glucosamine 1-phosphate from alpha-D-glucosamine 6-phosphate (route I)
Step 1 of 2: glucosamine-phosphate N-acetyltransferase (EC 2.3.1.4). Genes: ENSAMXG00000036213.1 (A0A3B1KAE1)
  D-glucosamine 6-phosphate + acetyl-CoA = N-acetyl-D-glucosamine 6-phosphate + CoA + H(+) [RHEA:10292]

Sub-pathway: alpha-D-glucosamine 6-phosphate from D-fructose 6-phosphate
Step 1 of 1: glutamine--fructose-6-phosphate transaminase (isomerizing) (EC 2.6.1.16). Genes: ENSAMXG00000003160.2 (W5K6K9), ENSAMXG00000007472.2 (W5KJB6)
  D-fructose 6-phosphate + L-glutamine = D-glucosamine 6-phosphate + L-glutamate [RHEA:13237]

Pathway: UDP-N-acetyl-alpha-D-glucosamine biosynthesis (nucleotide-sugar biosynthesis) in Astyanax mexicanus.
